Nutrient uptake > sulfur assimilation > sulfate assimilation > ATP sulfurylase (APS)
Oryza sativa Kitaake, MapMan bin assignment (PLAZA 5.0)

Identifier: 25.2.1.1
Parent bin: Nutrient uptake > sulfur assimilation > sulfate assimilation

Genes assigned to this bin (2):
- OsKitaake03g334200
- OsKitaake04g005400
